# A0A8I6GK94
Organism: Rattus norvegicus (translated from human by orthology)
Evidence: text mining, prediction, high-throughput screens or automatic expansion of pathway diagrams; not curated as such by hand
Identifier: A0A8I6GK94

Text-mined or predicted regulation:
1. A0A0G2JSI8 regulates transcription of A0A8I6GK94 [HTRIdb, ReMap, DoRothEA confidence D; PMID 20610535]
2. A6HIJ2 induces transcription of A0A8I6GK94 [ExTRI; PMID 21690296]
3. Nr5a1 (Steroidogenic factor 1) induces transcription of A0A8I6GK94 [ExTRI; PMID 1732738]
4. Sp1 (Transcription factor Sp1) induces transcription of A0A8I6GK94 [ExTRI; PMID 17705132]
5. Transcription factors without a cited paper, each regulates transcription of A0A8I6GK94: A0A0G2K331, A0A8I5ZW83, A0A8I6AKC1, A0A8I6GBK7, A6HC66, A6KCI3, Adnp, Bcl6, Bmal1, Elf3, Epas1, Erg, Esrra, Etv1, Foxm1, Grhl2, Irf1, Irf9, Jun, Klf6, Nfe2, Nfe2l1, Nfic, Nfkb2, Nr5a2, Pknox1, Q6MG87, Runx1, Runx2, Runx3, Smad3, Sox10, Tcf12, Tfap2a, Zeb2, Zfp1007l1, Zfp273l-ps1, Zfp318, Zkscan1, Znf143, Znf24 [ReMap, DoRothEA confidence D]; A0A8I5ZMQ8, Egr1, Ets1, Fos, Foxp1, Gata2, Hnf4a, Prdm14 [PAZAR, DoRothEA confidence D]; A6IHA5 [JASPAR, ReMap, DoRothEA confidence C]; Esr1 [ENCODE-proximal, PAZAR, ReMap, DoRothEA confidence B]; Foxa1 [ARACNe-GTEx, PAZAR, DoRothEA confidence D]; Gata3, Mitf, Tfap2c [PAZAR, ReMap, DoRothEA confidence B]; Ikzf1 [ARACNe-GTEx, ReMap, DoRothEA confidence C]; Nr3c1 [ENCODE-proximal, HOCOMOCO, JASPAR, ReMap, DoRothEA confidence C]; Pgr, Tead4 [HOCOMOCO, ReMap, DoRothEA confidence C]; Spi1 [ARACNe-GTEx, PAZAR, ReMap, DoRothEA confidence B]